Lipoprotein biosynthesis (signal peptide cleavage) in Candidatus Fokinia solitaria

Class: Protein modification. Proteins placed by automatic annotation (unreviewed entries).

Other members. Genes: lspA (Fsol_00241, A0A2U8BRS3)
